Organism: Sulfuriferula nivalis. Proteins placed by automatic annotation (unreviewed entries).

Sub-pathway: L-valine from pyruvate
Step 1 of 4: acetolactate synthase (EC 2.2.1.6). Genes: ilvB_2 (SFSGTM_24630, A0A809RJU2), ilvH (SFSGTM_24620, A0A809RLS5)
  2 pyruvate + H(+) = (2S)-2-acetolactate + CO2 [RHEA:25249]
Step 2 of 4: ketol-acid reductoisomerase (NADP(+)) (EC 1.1.1.86); ketol-acid reductoisomerase [NAD(P)(+)] (EC 1.1.1.383). Genes: ilvC (SFSGTM_24610, A0A809SA51)
  (2R)-2,3-dihydroxy-3-methylbutanoate + NADP(+) = (2S)-2-acetolactate + NADPH + H(+) [RHEA:22068]
  (2R,3R)-2,3-dihydroxy-3-methylpentanoate + NADP(+) = (S)-2-ethyl-2-hydroxy-3-oxobutanoate + NADPH + H(+) [RHEA:13493]
Step 3 of 4: dihydroxy-acid dehydratase (EC 4.2.1.9). Genes: ilvD (SFSGTM_00730, A0A809RCJ5)
  (2R)-2,3-dihydroxy-3-methylbutanoate = 3-methyl-2-oxobutanoate + H2O [RHEA:24809]
  (2R,3R)-2,3-dihydroxy-3-methylpentanoate = (S)-3-methyl-2-oxopentanoate + H2O [RHEA:27694]
Step 4 of 4: branched-chain-amino-acid transaminase (EC 2.6.1.42). Genes: ilvE (SFSGTM_21420, A0A809RKV0)
  L-leucine + 2-oxoglutarate = 4-methyl-2-oxopentanoate + L-glutamate [RHEA:18321]
  L-valine + 2-oxoglutarate = 3-methyl-2-oxobutanoate + L-glutamate [RHEA:24813]
  L-isoleucine + 2-oxoglutarate = (S)-3-methyl-2-oxopentanoate + L-glutamate [RHEA:24801]

Pathway: L-valine biosynthesis (amino-acid biosynthesis) in Sulfuriferula nivalis.
